Organism: Acinetobacter piscicola. Proteins placed by automatic annotation (unreviewed entries).

Sub-pathway: CDP-diacylglycerol from sn-glycerol 3-phosphate
Step 1 of 3: glycerol-3-phosphate 1-O-acyltransferase (EC 2.3.1.15). Genes: plsB (G0028_02535, A0A4Q4GWI6), plsB (G0028_08630, A0A7S6VW44)
  sn-glycerol 3-phosphate + an acyl-CoA = a 1-acyl-sn-glycero-3-phosphate + CoA [RHEA:15325]
Step 3 of 3: phosphatidate cytidylyltransferase (EC 2.7.7.41). Genes: G0028_07915 (A0A4Q4GX19)
  a 1,2-diacyl-sn-glycero-3-phosphate + CTP + H(+) = a CDP-1,2-diacyl-sn-glycerol + diphosphate [RHEA:16229]

Pathway: CDP-diacylglycerol biosynthesis (phospholipid metabolism) in Acinetobacter piscicola.
